Organism: Algisphaera agarilytica. Proteins placed by automatic annotation (unreviewed entries).

Sub-pathway: UDP-alpha-D-glucuronate from UDP-alpha-D-glucose
Step 1 of 1: UDP-glucose 6-dehydrogenase (EC 1.1.1.22). Genes: HNQ40_003374 (A0A7X0LN16)
  UDP-alpha-D-glucose + 2 NAD(+) + H2O = UDP-alpha-D-glucuronate + 2 NADH + 3 H(+) [RHEA:23596]

Pathway: UDP-alpha-D-glucuronate biosynthesis (nucleotide-sugar biosynthesis) in Algisphaera agarilytica.
